Organism: Colletotrichum spinosum. Proteins placed by automatic annotation (unreviewed entries).

Sub-pathway: phosphatidylethanolamine from CDP-diacylglycerol
Step 1 of 2: CDP-diacylglycerol--serine O-phosphatidyltransferase (EC 2.7.8.8). Genes: pps1 (C8035_v005170, A0A4R8Q330)
  a CDP-1,2-diacyl-sn-glycerol + L-serine = a 1,2-diacyl-sn-glycero-3-phospho-L-serine + CMP + H(+) [RHEA:16913]
Step 2 of 2: phosphatidylserine decarboxylase (EC 4.1.1.65). Genes: psd3 (C8035_v009926, A0A4R8QC96), PSD1 (C8035_v012231, A0A4V3HRG0)
  a 1,2-diacyl-sn-glycero-3-phospho-L-serine + H(+) = a 1,2-diacyl-sn-glycero-3-phosphoethanolamine + CO2 [RHEA:20828]

Not placed at a step:
Other members. Genes: PCYT2 (C8035_v005672, A0A4V3HTA8)

Pathway: phosphatidylethanolamine biosynthesis (phospholipid metabolism) in Colletotrichum spinosum.
